Pathway: Glycerolipid metabolism - Janibacter sp. YB324
KEGG pathway jay00561
Organism: Janibacter sp. YB324 (Prokaryotes > Bacteria > Actinomycetota > Janibacter)
Derived from the reference map by orthology, which does not show that the pathway is active here.
Only part of this genome's gene assignments is listed here.
Class: Metabolism > Lipid metabolism

## Acylglycerol degradation (module M00098, partly present)
1. Triacylglycerol => 1,2-Diacyl-sn-glycerol. Triacylglycerol + H2O <=> 1,2-Diacyl-sn-glycerol + Fatty acid (R02250, EC 3.1.1.3). Catalysed by triacylglycerol lipase: H7A72_12105.
2. 1,2-Diacyl-sn-glycerol => 1-Acylglycerol. 1,2-Diacyl-sn-glycerol + H2O <=> 1-Acylglycerol + Fatty acid (R02687, EC 3.1.1.3). Catalysed by triacylglycerol lipase: H7A72_12105.
3. 1-Acylglycerol => Glycerol. Reaction R01351.

## Further reactions
- 1-Acyl-sn-glycerol 3-phosphate => Phosphatidate. Phosphatidate + CoA <=> 1-Acyl-sn-glycerol 3-phosphate + Acyl-CoA (R02241, EC 2.3.1.51). Catalysed by 1-acyl-sn-glycerol-3-phosphate acyltransferase: H7A72_06740, H7A72_12210.
- 1,2-Diacyl-sn-glycerol => Triacylglycerol. Triacylglycerol + CoA <=> 1,2-Diacyl-sn-glycerol + Acyl-CoA (R02251, EC 2.3.1.20). Catalysed by wax synthase / diacylglycerol O-acyltransferase: H7A72_11270.
- sn-Glycerol 3-phosphate => Glycerol. sn-Glycerol 3-phosphate + H2O <=> Glycerol + Orthophosphate (R00841, EC 3.1.3.21). Catalysed by glycerol-1-phosphatase: H7A72_09095.
- Glycerol => sn-Glycerol 3-phosphate. ATP + Glycerol <=> ADP + sn-Glycerol 3-phosphate (R00847, EC 2.7.1.30). Catalysed by glycerol kinase: glpK (H7A72_09980).
- 1,2-Diacyl-sn-glycerol => Phosphatidate. ATP + 1,2-Diacyl-sn-glycerol <=> ADP + Phosphatidate (R02240, EC 2.7.1.107). Catalysed by diacylglycerol kinase (ATP): H7A72_00525, H7A72_01035, H7A72_07975.
- D-Glycerate => 2-Phospho-D-glycerate. D-Glycerate + ATP <=> 2-Phospho-D-glycerate + ADP (R08572, EC 2.7.1.165). Catalysed by glycerate 2-kinase: H7A72_06590.
- Glycerol <=> D-Glyceraldehyde. Glycerol + NADP+ <=> D-Glyceraldehyde + NADPH + H+ (R01041, EC 1.1.1.2). Catalysed by alcohol dehydrogenase (NADP+): H7A72_15670.
